Organism: Hypholoma sublateritium FD-334 SS-4. Proteins placed by automatic annotation (unreviewed entries).

Sub-pathway: D-glyceraldehyde 3-phosphate and glycerone phosphate from D-glucose
Step 1 of 4: hexokinase (EC 2.7.1.1). Genes: HYPSUDRAFT_39485 (A0A0D2P5H9)
  a D-hexose + ATP = a D-hexose 6-phosphate + ADP + H(+) [RHEA:22740]
  D-fructose + ATP = D-fructose 6-phosphate + ADP + H(+) [RHEA:16125]
Step 2 of 4: glucose-6-phosphate isomerase (EC 5.3.1.9). Genes: pgi (HYPSUDRAFT_48492, A0A0D2N855)
  alpha-D-glucose 6-phosphate = beta-D-fructose 6-phosphate [RHEA:11816]
Step 3 of 4: 6-phosphofructokinase (EC 2.7.1.11). Genes: HYPSUDRAFT_48460 (A0A0D2NF70)
  beta-D-fructose 6-phosphate + ATP = beta-D-fructose 1,6-bisphosphate + ADP + H(+) [RHEA:16109]
Step 4 of 4: fructose-bisphosphate aldolase (EC 4.1.2.13). Genes: HYPSUDRAFT_169552 (A0A0D2KUD5), HYPSUDRAFT_333762 (A0A0D2NGV6)
  beta-D-fructose 1,6-bisphosphate = D-glyceraldehyde 3-phosphate + dihydroxyacetone phosphate [RHEA:14729]

Sub-pathway: D-glyceraldehyde 3-phosphate from glycerone phosphate
Step 1 of 1: triose-phosphate isomerase (EC 5.3.1.1). Genes: HYPSUDRAFT_48119 (A0A0D2N969)
  D-glyceraldehyde 3-phosphate = dihydroxyacetone phosphate [RHEA:18585]

Sub-pathway: pyruvate from D-glyceraldehyde 3-phosphate
Step 1 of 5: glyceraldehyde-3-phosphate dehydrogenase (phosphorylating) (EC 1.2.1.12); glyceraldehyde-3-phosphate dehydrogenase (NAD(P)(+)) (phosphorylating) (EC 1.2.1.59). Genes: HYPSUDRAFT_45836 (A0A0D2NMB8)
  D-glyceraldehyde 3-phosphate + phosphate + NAD(+) = (2R)-3-phospho-glyceroyl phosphate + NADH + H(+) [RHEA:10300]
Step 3 of 5: phosphoglycerate mutase (2,3-diphosphoglycerate-dependent) (EC 5.4.2.11); phosphoglycerate mutase (2,3-diphosphoglycerate-independent) (EC 5.4.2.12). Genes: HYPSUDRAFT_189771 (A0A0D2PHL3)
  (2R)-2-phosphoglycerate = (2R)-3-phosphoglycerate [RHEA:15901]
Step 4 of 5: phosphopyruvate hydratase (EC 4.2.1.11). Genes: HYPSUDRAFT_129229 (A0A0D2MWP7), HYPSUDRAFT_33851 (A0A0D2PC53)
  (2R)-2-phosphoglycerate = phosphoenolpyruvate + H2O [RHEA:10164]
Step 5 of 5: pyruvate kinase (EC 2.7.1.40). Genes: HYPSUDRAFT_36963 (A0A0D2MQ55)
  pyruvate + ATP = phosphoenolpyruvate + ADP + H(+) [RHEA:18157]

Not placed at a step:
Other members. Genes: HYPSUDRAFT_137929 (A0A0D2L7T0), HYPSUDRAFT_161934 (A0A0D2PZ17)

Pathway: glycolysis (carbohydrate degradation) in Hypholoma sublateritium FD-334 SS-4.
